# Galactose metabolism - Corynebacterium endometrii
KEGG pathway cee00052
Organism: Corynebacterium endometrii (Prokaryotes > Bacteria > Actinomycetota > Corynebacterium)
Projected from a reference pathway through KEGG orthologs, so not all of it need apply to this organism.
Class: Metabolism > Carbohydrate metabolism

UDP-Galf biosynthesis, UDP-Glc => UDP-Galf (module M01004, complete in this genome):
1) UDP-glucose <=> UDP-alpha-D-galactose (R00291, EC 5.1.3.2). Catalysed by UDP-glucose 4-epimerase: galE2 (CENDO_06585).
2) UDP-alpha-D-galactose <=> UDP-alpha-D-galactofuranose (R00505, EC 5.4.99.9). Catalysed by UDP-galactopyranose mutase: glf (CENDO_10640).

Further reactions:
- alpha-D-Galactose => alpha-D-Galactose 1-phosphate. ATP + alpha-D-Galactose <=> ADP + alpha-D-Galactose 1-phosphate (R01092, EC 2.7.1.6). Catalysed by galactokinase: CENDO_08080.
- D-Tagatose 6-phosphate <=> D-Tagatose 1,6-bisphosphate. D-Tagatose 6-phosphate + ATP <=> D-Tagatose 1,6-bisphosphate + ADP (R03236, EC 2.7.1.11). Catalysed by ATP-dependent phosphofructokinase / diphosphate-dependent phosphofructokinase: pfkA (CENDO_04965).
- alpha-D-Glucose <=> alpha-D-Glucose 6-phosphate. ATP + alpha-D-Glucose <=> ADP + alpha-D-Glucose 6-phosphate (R01786, EC 2.7.1.2). Catalysed by glucokinase: glcK (CENDO_06720), glkA (CENDO_07745).
- Sucrose => D-Glucose + D-Fructose. Sucrose + H2O <=> D-Fructose + D-Glucose (R00801, EC 3.2.1.26). Catalysed by beta-fructofuranosidase: scrB (CENDO_04455).
- Raffinose => Melibiose. Raffinose + H2O <=> Melibiose + D-Fructose (R02410, EC 3.2.1.26). Catalysed by beta-fructofuranosidase: scrB.
- Stachyose => D-Gal alpha 1->6D-Gal alpha 1->6D-Glucose. Stachyose + H2O <=> D-Gal alpha 1->6D-Gal alpha 1->6D-Glucose + D-Fructose (R03635, EC 3.2.1.26). Catalysed by beta-fructofuranosidase: scrB.
- D-Glucose 1-phosphate <=> UDP-glucose. UTP + D-Glucose 1-phosphate <=> Diphosphate + UDP-glucose (R00289, EC 2.7.7.9). Catalysed by UTP--glucose-1-phosphate uridylyltransferase: gtaB (CENDO_03740).
- D-Glucose 1-phosphate <=> alpha-D-Glucose 6-phosphate (R00959, EC 5.4.2.2). Catalysed by phosphoglucomutase: pgm (CENDO_09310).

Modules complete in this genome:
- UDP-Galf biosynthesis, UDP-Glc => UDP-Galf (M01004)
